Organism: Mus musculus (translated from human by orthology)
Evidence: text mining, prediction, high-throughput screens or automatic expansion of pathway diagrams; not curated as such by hand

Text-mined or predicted regulation:
Nek1 (Serine/threonine-protein kinase Nek1) acts on [this gene product] [REACH; PMID 34376696]
Transcription factors without a cited paper, each regulates transcription of [this gene product]: Ctcf, Egr1, Esr1, Fos, Gata2, Hnf4a, Tfap2c, Znf263 [PAZAR, DoRothEA confidence D]; Nrf1 [ENCODE-proximal]
Phosphorylation at Ser302 by Nek1 [REACH; PMID 34376696]
Phosphorylation at Ser304 by Nek1 [REACH; PMID 34376696]

Target: Vps26b
Identifier: Q8C0E2
Protein name: Vacuolar protein sorting-associated protein 26B